Styrene degradation - Paucibacter sediminis
KEGG pathway pais00643
Organism: Paucibacter sediminis (Prokaryotes > Bacteria > Betaproteobacteria > Roseateles)
The steps and any description are KEGG's general ones. This genome's genes are matched to them by orthology.
Only part of this genome's gene assignments is listed here.
Class: Metabolism > Xenobiotics biodegradation and metabolism

[Reactions]
Homogentisate => 4-Maleylacetoacetate. Homogentisate + Oxygen <=> 4-Maleylacetoacetate (R02519, EC 1.13.11.5). Catalysed by homogentisate 1,2-dioxygenase: hmgA (PFX98_14685).
4-Maleylacetoacetate <=> 4-Fumarylacetoacetate (R03181, EC 5.2.1.2). Catalysed by maleylacetoacetate isomerase: maiA (PFX98_24265).
4-Fumarylacetoacetate => Fumarate + Acetoacetate. Acetoacetate + Fumarate <=> 4-Fumarylacetoacetate + H2O (R01364, EC 3.7.1.2). Catalysed by fumarylacetoacetase: fahA (PFX98_14690).
Lactoyl-CoA => (S)-Lactate. Lactoyl-CoA + Acetate <=> (S)-Lactate + Acetyl-CoA (R05508, EC 2.8.3.1). Catalysed by propionate CoA-transferase: PFX98_23165.
